Pathway: Vitamin B6 metabolism - Denitratisoma sp. DHT3
KEGG pathway deni00750
Organism: Denitratisoma sp. DHT3 (Prokaryotes > Bacteria > Betaproteobacteria > Denitratisoma)
The steps and any description are KEGG's general ones. This genome's genes are matched to them by orthology.
Only part of this genome's gene assignments is listed here.
Class: Metabolism > Metabolism of cofactors and vitamins

[Reactions]
  O-Phospho-4-hydroxy-L-threonine => 2-Amino-3-oxo-4-phosphonooxybutyrate. O-Phospho-4-hydroxy-L-threonine + NAD+ <=> 2-Amino-3-oxo-4-phosphonooxybutyrate + NADH + H+ (R05681, EC 1.1.1.262). Catalysed by 4-hydroxythreonine-4-phosphate dehydrogenase: pdxA (B9N43_08490).
  2-Amino-3-oxo-4-phosphonooxybutyrate => 3-Amino-2-oxopropyl phosphate. 2-Amino-3-oxo-4-phosphonooxybutyrate <=> 3-Amino-2-oxopropyl phosphate + CO2 (R07406, EC 1.1.1.262). Catalysed by 4-hydroxythreonine-4-phosphate dehydrogenase: pdxA.
